Nucleotide metabolism > purines > ribonucleotide (RN) anabolism > bifunctional 5-aminoimidazole-4-carboxamide RN transformylase and IMP cyclohydrolase
Malus domestica, MapMan bin assignment (PLAZA 5.0)

Identifier: 6.1.1.9
Parent bin: Nucleotide metabolism > purines > ribonucleotide (RN) anabolism

Genes assigned to this bin (2):
- MD12G1033700
- MD14G1035300
